Glyoxylate and dicarboxylate metabolism - Rhodococcus indonesiensis
KEGG pathway rio00630
Organism: Rhodococcus indonesiensis (Prokaryotes > Bacteria > Actinomycetota > Rhodococcus)
The steps and any description are KEGG's general ones. This genome's genes are matched to them by orthology.
Only part of this genome's gene assignments is listed here.
Class: Metabolism > Carbohydrate metabolism

## Reactions
- (R)-Methylmalonyl-CoA <=> Succinyl-CoA (R00833, EC 5.4.99.2). Catalysed by methylmalonyl-CoA mutase: mutA (ACM26Y_12545), scpA (ACM26Y_12550).
- Glycine => Ammonia. Glycine + Tetrahydrofolate + NAD+ <=> 5,10-Methylenetetrahydrofolate + Ammonia + CO2 + NADH + H+ (R01221, EC 1.4.1.27). Catalysed by dihydrolipoyl dehydrogenase: lpdA (ACM26Y_18915), lpdA (ACM26Y_21255); glycine cleavage system T protein (aminomethyltransferase): gcvT (ACM26Y_14820).
- Isocitrate => Glyoxylate. Isocitrate <=> Succinate + Glyoxylate (R00479, EC 4.1.3.1). Catalysed by isocitrate/methylisocitrate lyase: aceA (ACM26Y_18830).
- N-Formylderivatives => Formate. 10-Formyltetrahydrofolate + H2O <=> Formate + Tetrahydrofolate (R00944, EC 3.5.1.10). Catalysed by formyltetrahydrofolate deformylase: purU (ACM26Y_18585).
